Organism: Vreelandella arcis. Proteins placed by automatic annotation (unreviewed entries).

Sub-pathway: XMP from xanthine
Step 1 of 1: xanthine phosphoribosyltransferase (EC 2.4.2.22); hypoxanthine phosphoribosyltransferase (EC 2.4.2.8). Genes: gpt (SAMN04487951_109151, A0A1H0F7G7)
  XMP + diphosphate = xanthine + 5-phospho-alpha-D-ribose 1-diphosphate [RHEA:10800]
  IMP + diphosphate = hypoxanthine + 5-phospho-alpha-D-ribose 1-diphosphate [RHEA:17973]
  GMP + diphosphate = guanine + 5-phospho-alpha-D-ribose 1-diphosphate [RHEA:25424]

Pathway: XMP biosynthesis via salvage pathway (purine metabolism) in Vreelandella arcis.
